DNA replication in Kingella oralis ATCC 51147

Class: Genetic information processing. Proteins placed by automatic annotation (unreviewed entries).

Member: ribonucleoside-diphosphate reductase (EC 1.17.4.1). Genes: GCWU000324_01370 (C4GGV1)
  a 2'-deoxyribonucleoside 5'-diphosphate + [thioredoxin]-disulfide + H2O = a ribonucleoside 5'-diphosphate + [thioredoxin]-dithiol [RHEA:23252]
Other members. Genes: GCWU000324_01286 (C4GGL8)
